A KEGG organism pathway
Organism: Enterococcus casseliflavus (Prokaryotes > Bacteria > Bacilli > Enterococcus)
Genes are placed on KEGG's reference pathway by orthology. The organism may not use every step.

Reactions
- di-trans,poly-cis-Undecaprenyl diphosphate => di-trans,poly-cis-Undecaprenyl phosphate. di-trans,poly-cis-Undecaprenyl diphosphate + H2O <=> di-trans,poly-cis-Undecaprenyl phosphate + Orthophosphate (R05627, EC 3.6.1.27). Catalysed by undecaprenyl-diphosphatase: ECBG_02216.
- UDP-N-acetyl-D-glucosamine + di-trans,poly-cis-Undecaprenyl phosphate => N-Acetyl-alpha-D-glucosaminyl-diphospho-ditrans,octacis-undecaprenol. UDP-N-acetyl-D-glucosamine + di-trans,poly-cis-Undecaprenyl phosphate <=> N-Acetyl-alpha-D-glucosaminyl-diphospho-ditrans,octacis-undecaprenol + UMP (R12859, EC 2.7.8.33). Catalysed by UDP-GlcNAc:undecaprenyl-phosphate/decaprenyl-phosphate GlcNAc-1-phosphate transferase: ECBG_02860.
- N-Acetyl-alpha-D-glucosaminyl-diphospho-ditrans,octacis-undecaprenol + UDP-N-acetyl-D-mannosamine => N-Acetyl-beta-D-mannosaminyl-(1->4)-N-acetyl-alpha-D-glucosaminyl-diphospho-ditrans,octacis-undecaprenol. UDP-N-acetyl-D-mannosamine + N-Acetyl-alpha-D-glucosaminyl-diphospho-ditrans,octacis-undecaprenol <=> N-Acetyl-beta-D-mannosaminyl-(1->4)-N-acetyl-alpha-D-glucosaminyl-diphospho-ditrans,octacis-undecaprenol + UDP (R06129, EC 2.4.1.187). Catalysed by N-acetylglucosaminyldiphosphoundecaprenol N-acetyl-beta-D-mannosaminyltransferase: ECBG_01727, ECBG_01910.
- N-Acetyl-beta-D-mannosaminyl-(1->4)-N-acetyl-alpha-D-glucosaminyl-diphospho-ditrans,octacis-undecaprenol + CDP-glycerol => 4-O-[(2R)-1-Glycerophospho]-N-acetyl-beta-D-mannosaminyl-(1->4)-N-acetyl-alpha-D-glucosaminyl-diphospho-ditrans,octacis-undecaprenol. CDP-glycerol + N-Acetyl-beta-D-mannosaminyl-(1->4)-N-acetyl-alpha-D-glucosaminyl-diphospho-ditrans,octacis-undecaprenol <=> CMP + 4-O-[(2R)-1-Glycerophospho]-N-acetyl-beta-D-mannosaminyl-(1->4)-N-acetyl-alpha-D-glucosaminyl-diphospho-ditrans,octacis-undecaprenol (R12860, EC 2.7.8.44). Catalysed by teichoic acid glycerol-phosphate primase: ECBG_01909.
- CDP-glycerol + 4-O-[(2R)-1-Glycerophospho]-N-acetyl-beta-D-mannosaminyl-(1->4)-N-acetyl-alpha-D-glucosaminyl-diphospho-ditrans,octacis-undecaprenol => PolyGroP-WTA. n CDP-glycerol + 4-O-[(2R)-1-Glycerophospho]-N-acetyl-beta-D-mannosaminyl-(1->4)-N-acetyl-alpha-D-glucosaminyl-diphospho-ditrans,octacis-undecaprenol <=> n CMP + PolyGroP-WTA (R12861, EC 2.7.8.12). Catalysed by CDP-glycerol glycerophosphotransferase: ECBG_01911.
- UDP-N-acetyl-alpha-D-glucosamine => UDP-2-acetamido-4-dehydro-2,6-dideoxyglucose. UDP-N-acetyl-alpha-D-glucosamine <=> UDP-2-acetamido-4-dehydro-2,6-dideoxyglucose + H2O (R10266, EC 4.2.1.135). Catalysed by UDP-N-acetylglucosamine 4,6-dehydratase: ECBG_00487.
- Phosphatidylglycerol + Glc2-DAG => GroP-Glc2DAG. Phosphatidylglycerol + Glc2-DAG <=> 1,2-Diacyl-sn-glycerol + GroP-Glc2DAG (R12900, EC 2.7.8.20). Catalysed by lipoteichoic acid synthase: ECBG_02922.
- Phosphatidylglycerol + GroP-Glc2DAG => Polyglycerolphosphate lipoteichoic acid. n Phosphatidylglycerol + GroP-Glc2DAG <=> n 1,2-Diacyl-sn-glycerol + Polyglycerolphosphate lipoteichoic acid (R12901). Catalysed by lipoteichoic acid synthase: ECBG_02922.
- UDP-D-glucose + 1,2-Diacyl-sn-glycerol => alpha-Glc-DAG. UDP-D-glucose + 1,2-Diacyl-sn-glycerol <=> UDP + alpha-Glc-DAG (R12902, EC 2.4.1.337). Catalysed by 1,2-diacylglycerol 3-alpha-glucosyltransferase: ECBG_00754.
- Phosphatidylglycerol + GroP-Gal-Glc-DAG => Polyglycerolphosphate lipoteichoic acid. n Phosphatidylglycerol + GroP-Gal-Glc-DAG <=> n 1,2-Diacyl-sn-glycerol + Polyglycerolphosphate lipoteichoic acid (R12813). Catalysed by lipoteichoic acid synthase: ECBG_02922.

Other genes on the map
- ECBG_00465: hypothetical protein [K01005; EC 2.7.8.-]
- ECBG_00483: transcriptional regulator [K01005; EC 2.7.8.-]
- ECBG_00967: hypothetical protein [K01005; EC 2.7.8.-]
- ECBG_01097: hypothetical protein [K01005; EC 2.7.8.-]
- ECBG_01930: transcriptional regulator [K01005; EC 2.7.8.-]

Name of this pathway: Teichoic acid biosynthesis - Enterococcus casseliflavus
KEGG pathway ecas00552
Class: Metabolism > Glycan biosynthesis and metabolism

Teichoic acids (TAs) are a class of cell surface glycopolymers found in the cell wall of Gram-positive bacteria. They are anionic polymers consisting of glycerol phosphate (GroP) or ribitol phosphate (RboP) repeat units linked by phosphodiester bonds. There are two types of teichoic acids: wall teichoic acid (WTA), which is attached to peptidoglycan by a disaccharide linkage unit, and lipoteichoic acid (LTA), which is attached to the plasma membrane by the Glc-DAG anchor. The repat units of both WTA and LTA may further be modified by glycosyl residues and/or D-alanine esters, generating structural variations.
